violaxanthin, antheraxanthin and zeaxanthin interconversion

Organism: Dianthus caryophyllus
Source: CarnationCyc enzyme list, placed on PMN pathways by enzyme name (computationally predicted pathway/genome database)

Identifier: PWY-5945
Synonyms: xanthophyll cycle; VAZ cycle; violaxanthin, antheraxanthin and zeaxanthin cycle
Pathway class: C40 Carotenoid Biosynthesis; Metabolite Interconversion
Part of: superpathway of carotenoid biosynthesis in plants
Evidence in the reference record: computational, experimental
References: PMID 12237386

Summary (from the reference record of this pathway):
General information: Carotenoids with cyclic ends are integral constituents of plants, algae and cyanobacteria photosynthetic reaction centers. Animals, including humans, cannot synthesize carotenoids, although they are an essential source of retinoids and vitamin A. These isoprenoids pigments are lipid-soluble and are involved in a variety of functions including: protection against photooxidative stress through energy-dissipation of excess light absorbed by the antenna pigments; light-harvest for photosynthesis; the prominent lutein, as well as zeaxanthin, are involved in the reduction of cataract and macular degeneration; others are exploited as coloring agents in flowers and fruits to attract pollinators (and in industry as food colorant) and agents of seed dispersal; finally they are precursors for the plant growth hormone abscisic acid and vitamin A (for a succinct review of the applications of carotenoids, see [PMID 15012246]). Carotenoids are C40 isoprenoids which consist of eight isoprene units and can be divided in two major groups: carotene and xanthophylls. Carotenes are linear or cyclized hydrocarbons such as lycopene, α-carotene and β-carotene. Xanthophylls are oxygenated derivatives (epoxy, keto or hydroxyl groups) of carotenes; for example: lutein, zeaxanthin. The carotenoid composition varies from species to species; the concentration and composition of xanthophylls are affected by light intensity and the accumulation of specific carotenoids in fruit and flower chromoplasts is a highly, developmentally regulated process [PMID 12232210, 8485401]. Important carotenoids variations are observed during fruit ripening (for review, see [PMID 10205893]). Higher plant chloroplasts typically accumulate lutein, β-carotene, violaxanthin and neoxanthin in the thylakoid membrane-bound photosystems [PMID 1885603]. β-Carotene is generally found in the reaction center where it plays a critical photoprotective role by quenching triplet chlorophyll and singlet oxygen, and can undergo rapid degradation during photooxidation. Adjacent to the reaction centers, in the core complex proteins, β-carotene and lutein can be found [PMID 1885603, 8444169]. Finally, the surrounding antenna complexes contain xanthophylls (lutein, violaxanthin and neoxanthin) [PMID 1885603, 8444169]. In the chromoplasts of ripening fruits and flower petals, and in the chloroplasts of senescing leaves, the carotenoids are found in membranes or in oil bodies or other structures within the stroma. This pathway: The epoxidation reaction of the xanthophyll cycle consists of the conversion of zeaxanthin to antheraxanthin and violaxanthin and is carried out by the zeaxanthin epoxidase. The isolated cDNA for this enzyme from tobacco was used to identify potential epoxidases of other plants. It has been demonstrated that in Arabidopsis plants defective in osmotic stress-regulated gene induction the LOS6/ABA1 gene encodes a zeaxanthin epoxidase that functions in ABA biosynthesis [PMID 11779861].

Reactions in order:
1. H+ + antheraxanthin + L-ascorbate => zeaxanthin + dehydroascorbate + H2O (EC 1.10.99.3; RXN-7985)
   enzyme: violaxanthin de-epoxidase, encoded by DCA7401, DCA47574, DCA13063
   follows step 2
2. zeaxanthin + 2 reduced ferredoxin [iron-sulfur] cluster + 2 H+ + dioxygen => antheraxanthin + 2 oxidized ferredoxin [iron-sulfur] cluster + H2O (EC 1.14.13.90; RXN-7978)
   enzyme: zeaxanthin epoxidase, encoded by DCA60413, DCA31732
3. H+ + violaxanthin + L-ascorbate => antheraxanthin + dehydroascorbate + H2O (EC 1.10.99.3; RXN-7984)
   enzyme: violaxanthin de-epoxidase, encoded by DCA7401, DCA47574, DCA13063
   follows step 4
4. antheraxanthin + 2 reduced ferredoxin [iron-sulfur] cluster + 2 H+ + dioxygen => violaxanthin + 2 oxidized ferredoxin [iron-sulfur] cluster + H2O (EC 1.14.13.90; RXN-7979)
   enzyme: antheraxanthin epoxidase, encoded by DCA60413, DCA31732
   follows step 2

Genes (5): DCA7401, DCA47574, DCA13063, DCA60413, DCA31732
